Cell wall organisation > hemicellulose > xylan > biosynthesis > xylosyltransferase activities > xylosyltransferase (IRX14)
Lactuca sativa, MapMan bin assignment (PLAZA 5.0)

Identifier: 21.2.2.1.3.3
Parent bin: Cell wall organisation > hemicellulose > xylan > biosynthesis > xylosyltransferase activities

Genes assigned to this bin (2):
- Lsat_1_v5_gn_4_164401
- Lsat_1_v5_gn_2_85701
